MapMan bin: Protein homeostasis > protein quality control > mitochondrial Hsp70 chaperone system
Species: Zoysia japonica ssp. nagirizaki
Database: MapMan bin assignment (PLAZA 5.0)
Identifier: 19.1.3
Parent bin: Protein homeostasis > protein quality control
Child terms with annotated genes: Protein homeostasis > protein quality control > mitochondrial Hsp70 chaperone system > nucleotide exchange factor (MGE) (2)

Protein homeostasis > protein quality control > mitochondrial Hsp70 chaperone system > nucleotide exchange factor (MGE) (2):
Zjn_sc00085.1.g01050.1.am.mkhc, Zjn_sc00099.1.g00550.1.am.mkhc
